A KEGG organism pathway
Organism: Yoonia rhodophyticola (Prokaryotes > Bacteria > Alphaproteobacteria > Yoonia)
The steps and any description are KEGG's general ones. This genome's genes are matched to them by orthology.
Only part of this genome's gene assignments is listed here.

Genes:
* flgC (AABB31_03660): flagellar basal-body rod protein FlgC [K02388]
* flgG (AABB31_03680): flagellar basal-body rod protein FlgG [K02392]
* flgH (AABB31_03690): flagellar L-ring protein FlgH [K02393]
* flgK (AABB31_03800): flagellar hook-associated protein 1 [K02396]
* flhA (AABB31_03715): flagellar biosynthesis protein FlhA [K02400]
* fliE (AABB31_03665): flagellar hook-basal body complex protein FliE [K02408]
* fliF (AABB31_03760): flagellar M-ring protein FliF [K02409]
* AABB31_03695: flagellar basal body-associated FliL family protein [K02415]
* fliP (AABB31_03775): flagellar biosynthesis protein FliP [K02419]
* motA (AABB31_03735): chemotaxis protein MotA [K02556]
* rpoD (AABB31_11290): RNA polymerase primary sigma factor [K03086]

This pathway is Flagellar assembly - Yoonia rhodophyticola.
KEGG pathway yrh02040
Class: Cellular Processes > Cell motility
